Roseitalea-porphyridii (paromita98/RECONSTRUCTION-OF-GENOME-SCALE-METABOLIC-MODEL): CMP-legionaminate biosynthesis I
Organism: Roseitalea porphyridii
3 reactions and 1 gene.

- L-Glutamine + D-fructose-6-phosphate ⇌ L-Glutamate + D-Glucosamine phosphate in the cytosol. L-glutamine:D-fructose-6-phosphate isomerase (deaminating) (EC 2.6.1.16, 5.3.1.19), no gene assigned.
- L-Glutamine + 6-O-phosphonato-beta-D-fructofuranose ⇌ L-Glutamate + D-Glucosamine phosphate in the cytosol. L-glutamine:D-fructose-6-phosphate isomerase (deaminating) (EC 2.6.1.16, 5.3.1.19), no gene assigned.
- D-Glucosamine1-phosphate ⇌ D-Glucosamine phosphate in the cytosol. D-Glucosamine 1-phosphate 1,6-phosphomutase (EC 5.4.2.10), encoded by NZ_CP036532_1_2939473_2938208.